DNA replication in Avrilella dinanensis

Class: Genetic information processing. Proteins placed by automatic annotation (unreviewed entries).

Member: ribonucleoside-diphosphate reductase (EC 1.17.4.1). Genes: CDL10_01790 (A0A2M9R3E0)
  a 2'-deoxyribonucleoside 5'-diphosphate + [thioredoxin]-disulfide + H2O = a ribonucleoside 5'-diphosphate + [thioredoxin]-dithiol [RHEA:23252]
Other members. Genes: CDL10_01785 (A0A2M9R3D1)
